Organism: Cognatundibacterium oligocarboniphilum. Proteins placed by automatic annotation (unreviewed entries).

Member: cellulose synthase (UDP-forming) (EC 2.4.1.12). Genes: bcsA (HV832_05055, A0A850QLB9)
  [(1->4)-beta-D-glucosyl](n) + UDP-alpha-D-glucose = [(1->4)-beta-D-glucosyl](n+1) + UDP + H(+) [RHEA:19929]
Other members. Genes: HV832_05050 (A0A850QIG1)

Pathway: bacterial cellulose biosynthesis (glycan metabolism) in Cognatundibacterium oligocarboniphilum.
